Ascorbate and aldarate metabolism in Escherichia hermannii NBRC 105704
Subsystem of AGORA2 Escherichia hermannii NBRC 105704, a genome-scale metabolic model of Escherichia hermannii NBRC 105704, version 2.01. It holds 6 reactions and 8 genes.

- 2-Dehydro-3-deoxy-L-pentonate => 2,5-Dioxopentanoate + H2O in the cytosol. 2-Dehydro-3-deoxy-L-arabinonate hydro-lyase (EC 4.2.1.43), encoded by g.24323.CDS.1553 or g.24323.CDS.1752.
- D-Galactarate => 5-Dehydro-4-deoxy-D-glucarate + H2O in the cytosol. galactarate dehydratase (EC 4.2.1.42), encoded by g.24323.CDS.1628 or (g.24323.CDS.3579 or g.24323.CDS.3697).
- 5-Dehydro-4-deoxy-D-glucarate => 2-Hydroxy-3-oxopropanoate + Pyruvate in the cytosol. 5-dehydro-4-deoxyglucarate aldolase (EC 4.1.2.20), encoded by g.24323.CDS.1766.
- 2-Hydroxy-3-oxopropanoate + Pyruvate <=> 2-Dehydro-3-deoxy-D-glucarate in the cytosol. 2-dehydro-3-deoxyglucarate aldolase (EC 4.1.2.20), encoded by g.24323.CDS.1766.
- D-glucarate(2-) => 5-Dehydro-4-deoxy-D-glucarate + H2O in the cytosol. glucarate dehydratase (EC 4.2.1.40), encoded by g.24323.CDS.1868 or g.24323.CDS.1242.
- D-glucarate(2-) => 2-Dehydro-3-deoxy-D-glucarate + H2O in the cytosol. D-glucarate hydro-lyase (EC 4.2.1.40), encoded by g.24323.CDS.1242 or g.24323.CDS.1868.